Phospholipid metabolism in Juglans regia

Class: Lipid metabolism. Proteins placed by automatic annotation (unreviewed entries).

Other members. Genes: LOC109011026 (A0A2I4GUM1), LOC109022172 (A0A6P9DVL3)
